DUMP biosynthesis in Pelecanoides urinatrix

Class: Pyrimidine metabolism. Proteins placed by automatic annotation (unreviewed entries).

Sub-pathway: dUMP from dCTP (dUTP route)
Step 2 of 2: dUTP diphosphatase (EC 3.6.1.23). Genes: Dut (PELURI_R08341, A0A7L3BZ37)
  dUTP + H2O = dUMP + diphosphate + H(+) [RHEA:10248]
